Methane metabolism - Shewanella halotolerans
KEGG pathway shao00680
Organism: Shewanella halotolerans (Prokaryotes > Bacteria > other Gammaproteobacteria > Shewanella)
Projected from a reference pathway through KEGG orthologs, so not all of it need apply to this organism.
Only part of this genome's gene assignments is listed here.
Class: Metabolism > Energy metabolism

[Serine biosynthesis, glycerate-3P => serine (module M00020, complete in this genome)]
1) 3-Phospho-D-glycerate => 3-Phosphonooxypyruvate. 3-Phospho-D-glycerate + NAD+ <=> 3-Phosphonooxypyruvate + NADH + H+ (R01513, EC 1.1.1.95). Catalysed by D-3-phosphoglycerate dehydrogenase / 2-oxoglutarate reductase: serA (K0H81_16665).
2) 3-Phosphonooxypyruvate => O-Phospho-L-serine. O-Phospho-L-serine + 2-Oxoglutarate <=> 3-Phosphonooxypyruvate + L-Glutamate (R04173, EC 2.6.1.52). Catalysed by phosphoserine aminotransferase: serC (K0H81_09980).
3) O-Phospho-L-serine => L-Serine. O-Phospho-L-serine + H2O <=> L-Serine + Orthophosphate (R00582, EC 3.1.3.3). Catalysed by phosphoserine phosphatase: serB (K0H81_05585).

[Formaldehyde assimilation, serine pathway (module M00346, partly present)]
1) Glycine => L-Serine. 5,10-Methylenetetrahydrofolate + Glycine + H2O <=> Tetrahydrofolate + L-Serine (R00945, EC 2.1.2.1). Catalysed by glycine hydroxymethyltransferase: K0H81_14130.
2) L-Serine => Hydroxypyruvate. L-Serine + Glyoxylate <=> Hydroxypyruvate + Glycine (R00588, EC 2.6.1.45). Catalysed by alanine-glyoxylate transaminase / serine-glyoxylate transaminase / serine-pyruvate transaminase: K0H81_01525.
3) Hydroxypyruvate => D-Glycerate. D-Glycerate + NAD+ <=> Hydroxypyruvate + NADH + H+ (R01388, EC 1.1.1.29). Catalysed by glycerate dehydrogenase: K0H81_15635.
4) D-Glycerate => 2-Phospho-D-glycerate. Reaction R08572.
5) 2-Phospho-D-glycerate <=> Phosphoenolpyruvate. 2-Phospho-D-glycerate <=> Phosphoenolpyruvate + H2O (R00658, EC 4.2.1.11). Catalysed by enolase 1/2/3: eno (K0H81_14030).
6) Phosphoenolpyruvate => Oxaloacetate. Orthophosphate + Oxaloacetate <=> H2O + Phosphoenolpyruvate + CO2 (R00345, EC 4.1.1.31). Catalysed by phosphoenolpyruvate carboxylase: ppc (K0H81_01055).
7) Oxaloacetate => (S)-Malate. (S)-Malate + NAD+ <=> Oxaloacetate + NADH + H+ (R00342, EC 1.1.1.37). Catalysed by malate dehydrogenase: mdh (K0H81_15740).
8) (S)-Malate => L-Malyl-CoA. Reaction R01256.
9) L-Malyl-CoA => Glyoxylate. Reaction R00473.
10) Glyoxylate => Glycine. Reaction R00588 (K0H81_01525), as in step 2 of module M00346.

[Formaldehyde assimilation, xylulose monophosphate pathway (module M00344, partly present)]
1) Formaldehyde => Glycerone. Reaction R01440.
2) Glycerone => Glycerone phosphate. Reaction R01011.
3) Glycerone phosphate <=> D-Fructose 1,6-bisphosphate. D-Fructose 1,6-bisphosphate <=> Glycerone phosphate + D-Glyceraldehyde 3-phosphate (R01068, EC 4.1.2.13). Catalysed by fructose-bisphosphate aldolase, class II: fba (K0H81_03910).
4) D-Fructose 1,6-bisphosphate => D-Fructose 6-phosphate. D-Fructose 1,6-bisphosphate + H2O <=> D-Fructose 6-phosphate + Orthophosphate (R00762, EC 3.1.3.11). Catalysed by fructose-1,6-bisphosphatase I: K0H81_16215.

[Further reactions]
  Acetate <=> Acetyl phosphate. ATP + Acetate <=> ADP + Acetyl phosphate (R00315, EC 2.7.2.1). Catalysed by acetate kinase: ackA (K0H81_07675).
  Acetyl phosphate <=> Acetyl-CoA. Acetyl-CoA + Orthophosphate <=> CoA + Acetyl phosphate (R00230, EC 2.3.1.8). Catalysed by phosphate acetyltransferase: pta (K0H81_07670).
  Acetate <=> Acetyl-CoA. ATP + Acetate + CoA <=> AMP + Diphosphate + Acetyl-CoA (R00235, EC 6.2.1.1). Catalysed by acetyl-CoA synthetase: acs (K0H81_12170).
  (2R)-3-Sulfolactate => 3-Sulfopyruvate. (2R)-3-Sulfolactate + NAD+ <=> 3-Sulfopyruvate + NADH + H+ (R07136, EC 1.1.1.37). Catalysed by malate dehydrogenase: mdh.
  L-Serine => 5,10-Methylenetetrahydromethanopterin. L-Serine + 5,6,7,8-Tetrahydromethanopterin <=> 5,10-Methylenetetrahydromethanopterin + Glycine + H2O (R09099, EC 2.1.2.1). Catalysed by glycine hydroxymethyltransferase: K0H81_14130.
  2-Phospho-D-glycerate <=> 3-Phospho-D-glycerate (R01518, EC 5.4.2.12). Catalysed by 2,3-bisphosphoglycerate-independent phosphoglycerate mutase: gpmM (K0H81_19985).
  Formate => CO2. Formate + NAD+ <=> H+ + CO2 + NADH (R00519, EC 1.17.1.9). Catalysed by formate dehydrogenase major subunit: K0H81_00285, K0H81_00305, fdhF (K0H81_16025); formate dehydrogenase iron-sulfur subunit: fdh3B (K0H81_00290), fdh3B (K0H81_00310); formate dehydrogenase subunit gamma: K0H81_00295, K0H81_00315, K0H81_01255.
  Pyruvate => Phosphoenolpyruvate. ATP + Pyruvate + H2O <=> AMP + Phosphoenolpyruvate + Orthophosphate (R00199, EC 2.7.9.2). Catalysed by pyruvate, water dikinase: ppsA (K0H81_12105).
  S-(Hydroxymethyl)glutathione => S-Formylglutathione. S-(Hydroxymethyl)glutathione + NAD+ <=> S-Formylglutathione + NADH + H+ (R06983, EC 1.1.1.284). Catalysed by S-(hydroxymethyl)glutathione dehydrogenase / alcohol dehydrogenase: K0H81_12135.
  S-Formylglutathione => Formate. S-Formylglutathione + H2O <=> Formate + Glutathione (R00527, EC 3.1.2.12). Catalysed by S-formylglutathione hydrolase: fghA (K0H81_12130).
  Methylamine => N-Methyl-L-glutamate. Methylamine + L-Glutamate <=> Ammonia + N-Methyl-L-glutamate (R01586, EC 2.1.1.21). Catalysed by methylamine---glutamate N-methyltransferase subunit C: K0H81_04655.
  Trimethylamine N-oxide => Trimethylamine. Trimethylamine + 2 Ferricytochrome c + H2O <=> Trimethylamine N-oxide + 2 Ferrocytochrome c + 2 H+ (R02560, EC 1.7.2.3). Catalysed by trimethylamine-N-oxide reductase (cytochrome c): torA (K0H81_05650).

[Other genes on the map]
  torC (K0H81_05655): pentaheme c-type cytochrome TorC [K03532]
  torD (K0H81_05645): molecular chaperone TorD [K03533]

[Modules complete in this genome]
  Serine biosynthesis, glycerate-3P => serine (M00020)
